MapMan bin: Phytohormone action > cytokinin
Species: Tarenaya hassleriana
Database: MapMan bin assignment (PLAZA 5.0)
Identifier: 11.4
Parent bin: Phytohormone action
Child terms with annotated genes: Phytohormone action > cytokinin > biosynthesis (19); Phytohormone action > cytokinin > perception and signal transduction (36); Phytohormone action > cytokinin > conjugation and degradation (8); Phytohormone action > cytokinin > transport (4)

Phytohormone action > cytokinin > biosynthesis (19):
THA.LOC104799159 THA.LOC104799752 THA.LOC104802229 THA.LOC104806507 THA.LOC104806891 THA.LOC104809960 THA.LOC104811237 THA.LOC104816615 THA.LOC104817551 THA.LOC104819666 THA.LOC104820104 THA.LOC104821927 THA.LOC104822228 THA.LOC104822312 THA.LOC104822960 THA.LOC104824559 THA.LOC104826375 THA.LOC104826808 THA.LOC104826905

Phytohormone action > cytokinin > perception and signal transduction (36):
- THA.LOC104812508
- THA.LOC104817959
- THA.LOC104821466
- THA.LOC104809100
- THA.LOC104824217
- THA.LOC104823648
- THA.LOC104803637
- THA.LOC104819628
- THA.LOC104823668
- THA.LOC104824609
- THA.LOC104810909
- THA.LOC104827700
- THA.LOC104818272
- THA.LOC104820279
- THA.LOC104805094
- THA.LOC104803211
- THA.LOC104817831
- THA.LOC104809797
- THA.LOC104803268
- THA.LOC104822950
- THA.LOC104817618
- THA.LOC104824604
- THA.LOC104820280
- THA.LOC104819133
- THA.LOC104817460
- THA.LOC104815356
- THA.LOC104824409
- THA.LOC104822796
- THA.LOC104821316
- THA.LOC104801207
- THA.LOC104805504
- THA.LOC104813542
- THA.LOC104820231
- THA.LOC104813149
- THA.LOC104805933
- THA.LOC104813855

Phytohormone action > cytokinin > conjugation and degradation (8):
THA.LOC104801969, THA.LOC104819113, THA.LOC104809069, THA.LOC104801962, THA.LOC104799579, THA.LOC104810957, THA.LOC104814623, THA.LOC104813263

Phytohormone action > cytokinin > transport (4):
- THA.LOC104798523
- THA.LOC104805238
- THA.LOC104814393
- THA.LOC104825721
